A KEGG organism pathway
Organism: Pseudomonas savastanoi pv. phaseolicola 1448A (Prokaryotes > Bacteria > other Gammaproteobacteria > Pseudomonas)
The steps and any description are KEGG's general ones. This genome's genes are matched to them by orthology.

Reaction sequence 1
1) 3-Phospho-D-glycerate => 3-Phosphonooxypyruvate. 3-Phospho-D-glycerate + NAD+ <=> 3-Phosphonooxypyruvate + NADH + H+ (R01513, EC 1.1.1.95). Catalysed by D-3-phosphoglycerate dehydrogenase / 2-oxoglutarate reductase: serA (PSPPH_4885).
2) 3-Phosphonooxypyruvate => O-Phospho-L-serine. O-Phospho-L-serine + 2-Oxoglutarate <=> 3-Phosphonooxypyruvate + L-Glutamate (R04173, EC 2.6.1.52). Catalysed by phosphoserine aminotransferase: serC (PSPPH_3666).
3) O-Phospho-L-serine => L-Serine. O-Phospho-L-serine + H2O <=> L-Serine + Orthophosphate (R00582, EC 3.1.3.3). Catalysed by phosphoserine phosphatase: PSPPH_0550; phosphoserine / homoserine phosphotransferase: thrH (PSPPH_2050).

Reaction sequence 2 (genes listed for only part of it)
1) Formaldehyde => Glycerone. Reaction R01440. No gene is listed for this step.
2) Glycerone => Glycerone phosphate. Reaction R01011. No gene is listed for this step.
3) Glycerone phosphate <=> D-Fructose 1,6-bisphosphate. D-Fructose 1,6-bisphosphate <=> Glycerone phosphate + D-Glyceraldehyde 3-phosphate (R01068, EC 4.1.2.13). Catalysed by fructose-bisphosphate aldolase, class II: fba (PSPPH_4816).
4) D-Fructose 1,6-bisphosphate => D-Fructose 6-phosphate. D-Fructose 1,6-bisphosphate + H2O <=> D-Fructose 6-phosphate + Orthophosphate (R00762, EC 3.1.3.11). Catalysed by fructose-1,6-bisphosphatase I: fbp (PSPPH_0353).

Further reactions
Glycine => L-Serine. 5,10-Methylenetetrahydrofolate + Glycine + H2O <=> Tetrahydrofolate + L-Serine (R00945, EC 2.1.2.1). Catalysed by glycine hydroxymethyltransferase: glyA1 (PSPPH_4327), glyA (PSPPH_4750).
2-Phospho-D-glycerate <=> Phosphoenolpyruvate. 2-Phospho-D-glycerate <=> Phosphoenolpyruvate + H2O (R00658, EC 4.2.1.11). Catalysed by enolase 1/2/3: eno (PSPPH_3820).
Phosphoenolpyruvate => Oxaloacetate. Orthophosphate + Oxaloacetate <=> H2O + Phosphoenolpyruvate + CO2 (R00345, EC 4.1.1.31). Catalysed by phosphoenolpyruvate carboxylase: ppc (PSPPH_3865).
Acetyl phosphate <=> Acetyl-CoA. Acetyl-CoA + Orthophosphate <=> CoA + Acetyl phosphate (R00230, EC 2.3.1.8). Catalysed by phosphate acetyltransferase: pta (PSPPH_1056).
Acetate <=> Acetyl-CoA. ATP + Acetate + CoA <=> AMP + Diphosphate + Acetyl-CoA (R00235, EC 6.2.1.1). Catalysed by acetyl-CoA synthetase: acsA (PSPPH_3528).
L-Serine => 5,10-Methylenetetrahydromethanopterin. L-Serine + 5,6,7,8-Tetrahydromethanopterin <=> 5,10-Methylenetetrahydromethanopterin + Glycine + H2O (R09099, EC 2.1.2.1). Catalysed by glycine hydroxymethyltransferase: glyA1, glyA.
2-Phospho-D-glycerate <=> 3-Phospho-D-glycerate (R01518, EC 5.4.2.12). Catalysed by 2,3-bisphosphoglycerate-independent phosphoglycerate mutase: gpmI (PSPPH_4916).
Pyruvate => Phosphoenolpyruvate. ATP + Pyruvate + H2O <=> AMP + Phosphoenolpyruvate + Orthophosphate (R00199, EC 2.7.9.2). Catalysed by pyruvate, water dikinase: ppsA (PSPPH_2061).
Formaldehyde => Formate. Formaldehyde + NAD+ + H2O <=> Formate + NADH + H+ (R00604, EC 1.2.1.46). Catalysed by glutathione-independent formaldehyde dehydrogenase: fdhA1 (PSPPH_2569), fdhA2 (PSPPH_4756).
S-(Hydroxymethyl)glutathione => S-Formylglutathione. S-(Hydroxymethyl)glutathione + NAD+ <=> S-Formylglutathione + NADH + H+ (R06983, EC 1.1.1.284). Catalysed by S-(hydroxymethyl)glutathione dehydrogenase / alcohol dehydrogenase: adhC (PSPPH_3816).
S-Formylglutathione => Formate. S-Formylglutathione + H2O <=> Formate + Glutathione (R00527, EC 3.1.2.12). Catalysed by S-formylglutathione hydrolase: PSPPH_3815.
Methylamine => N-Methyl-L-glutamate. Methylamine + L-Glutamate <=> Ammonia + N-Methyl-L-glutamate (R01586, EC 2.1.1.21). Catalysed by methylamine---glutamate N-methyltransferase subunit A: PSPPH_2915; methylamine---glutamate N-methyltransferase subunit B: PSPPH_2914; methylamine---glutamate N-methyltransferase subunit C: PSPPH_2913.

This pathway is Methane metabolism - Pseudomonas savastanoi pv. phaseolicola 1448A.
KEGG pathway psp00680
Class: Metabolism > Energy metabolism

Methane is metabolized principally by methanotrophs and methanogens in the global carbon cycle. Methanotrophs consume methane as the only source of carbon, while methanogens produce methane as a metabolic byproduct. Methylotrophs, which are microorganisms that can obtain energy for growth by oxidizing one-carbon compounds, such as methanol and methane, are situated between methanotrophs and methanogens. Methanogens can obtain energy for growth by converting a limited number of substrates to methane under anaerobic conditions. Three types of methanogenic pathways are known: CO2 to methane, methanol to methane, and acetate to methane. Methanogens use 2-mercaptoethanesulfonate (CoM; coenzyme M) as the terminal methyl carrier in methanogenesis and have four enzymes for CoM biosynthesis. Coenzyme B-Coenzyme M heterodisulfide reductase (Hdr), requiring for the final reaction steps of methanogenic pathway, is divided into two types: cytoplasmic HdrABC in most methanogens and membrane-bound HdrED in Methanosarcina species. In methanotrophs and methyltrophs methane is oxidized to form formaldehyde, which is at the diverging point for further oxidation to CO2 for energy source and assimilation for biosynthesis. There are three pathways that convert formaldehyde to C2 or C3 compounds: serine pathway, ribulose monophosphate pathway, and xylulose monophosphate pathway. The first two pathways are found in prokaryotes and the third is found in yeast. As a special case of methylotrophs, various amines can be used as carbon sources in trimethylamine metabolism.

Modules complete in this genome
Serine biosynthesis, glycerate-3P => serine (M00020)
